Protoporphyrin-IX biosynthesis in Rhizobacter gummiphilus

Class: Porphyrin-containing compound metabolism. Proteins placed by automatic annotation (unreviewed entries).

Sub-pathway: 5-aminolevulinate from L-glutamyl-tRNA(Glu)
Step 1 of 2: glutamyl-tRNA reductase (EC 1.2.1.70). Genes: hemA (A4W93_24390, A0A1W6LEU6)
  (S)-4-amino-5-oxopentanoate + tRNA(Glu) + NADP(+) = L-glutamyl-tRNA(Glu) + NADPH + H(+) [RHEA:12344]
Step 2 of 2: glutamate-1-semialdehyde 2,1-aminomutase (EC 5.4.3.8). Genes: hemL (A4W93_24000, A0A1W6LES8)
  (S)-4-amino-5-oxopentanoate = 5-aminolevulinate [RHEA:14265]

Sub-pathway: coproporphyrinogen-III from 5-aminolevulinate
Step 1 of 4: porphobilinogen synthase (EC 4.2.1.24). Genes: A4W93_26210 (A0A1W6LFX0)
  2 5-aminolevulinate = porphobilinogen + 2 H2O + H(+) [RHEA:24064]
Step 2 of 4: hydroxymethylbilane synthase (EC 2.5.1.61). Genes: hemC (A4W93_06345, A0A1W6L5L8)
  4 porphobilinogen + H2O = hydroxymethylbilane + 4 NH4(+) [RHEA:13185]
Step 3 of 4: uroporphyrinogen-III synthase (EC 4.2.1.75). Genes: A4W93_06350 (A0A1W6L5M9)
  hydroxymethylbilane = uroporphyrinogen III + H2O [RHEA:18965]
Step 4 of 4: uroporphyrinogen decarboxylase (EC 4.1.1.37). Genes: hemE (A4W93_27305, A0A1W6LGC4)
  uroporphyrinogen III + 4 H(+) = coproporphyrinogen III + 4 CO2 [RHEA:19865]

Sub-pathway: protoporphyrinogen-IX from coproporphyrinogen-III (AdoMet route)
Step 1 of 1: coproporphyrinogen dehydrogenase (EC 1.3.98.3). Genes: A4W93_03975 (A0A1W6L493)
  coproporphyrinogen III + 2 S-adenosyl-L-methionine = protoporphyrinogen IX + 2 5'-deoxyadenosine + 2 L-methionine + 2 CO2 [RHEA:15425]

Sub-pathway: protoporphyrinogen-IX from coproporphyrinogen-III (O2 route)
Step 1 of 1: coproporphyrinogen oxidase (EC 1.3.3.3). Genes: hemF (A4W93_11270, A0A1W6L8C6)
  coproporphyrinogen III + O2 + 2 H(+) = protoporphyrinogen IX + 2 CO2 + 2 H2O [RHEA:18257]

Sub-pathway: protoporphyrin-IX from protoporphyrinogen-IX
Step 1 of 1. Genes: A4W93_26205 (A0A1W6LFQ4)
  protoporphyrinogen IX + 3 A = protoporphyrin IX + 3 AH2 [RHEA:62000]
